Reactions with no subsystem in Pelvetia canaliculata (part 1 of 16)
Subsystem of phaeogem Pelvetia canaliculata, a genome-scale metabolic model of Pelvetia canaliculata. It holds 1295 reactions and 4385 genes.

- prostaglandin E1 + NADP+ <=> 15-dehydro-prostaglandin E1 + NADPH + H+ in the cytosol. (13E)-(15S)-11alpha,15-dihydroxy-9-oxoprost-13-enoate:NADP+, encoded by (P_canaliculata_contig951_23532_1) or (P_canaliculata_contig2801_12916_1) or (P_canaliculata_contig27541_12731_1 and P_canaliculata_contig42831_16366_1) or (P_canaliculata_contig5119_17893_1) or (P_canaliculata_contig27541_12731_1) or (P_canaliculata_contig951_23532_1 and P_canaliculata_contig5119_17893_1).
- NADP+ + scytalone <=> H+ + NADPH + 1,3,6,8-naphthalenetetrol in the cytosol. scytalone:NADP+ delta5-oxidoreductase, encoded by P_canaliculata_contig1054_739_1.
- GDP-4-dehydro-α-D-rhamnose + NADPH + H+ => GDP-β-L-fucose + NADP+ in the cytosol. GDP-4-keto-6-deoxy-D-mannose-3,5-epimerase-4-reductase, encoded by P_canaliculata_contig1031_457_1.
- GDP-β-L-fucose + a [protein]-L-serine => GDP + a [protein]-3-O-α-L-fucosyl-L-serine + H+ in the cytosol. GDP-L-fucose:polypeptide fucosyltransferase, encoded by P_canaliculata_contig10226_359_1.
- GDP-β-L-fucose + a type 4 histo-blood group antigen precursor disaccharide => an H type 4 histo-blood group antigen + GDP + H+ in the cytosol. RXN-18238, encoded by (P_canaliculata_contig27729_12779_1) or (P_canaliculata_contig6997_20466_1).
- GDP-β-L-fucose + a type 5 histo-blood group antigen precursor disaccharide => an H type 5 histo-blood group antigen + GDP + H+ in the cytosol. RXN-18239, encoded by (P_canaliculata_contig6997_20466_1) or (P_canaliculata_contig27729_12779_1).
- GDP-β-L-fucose + a [protein]-(L-serine/L-threonine) => GDP + a [protein]-3-O-α-L-fucosy-(L-serine/L-threonine) + H+ in the cytosol. RXN-22953, encoded by P_canaliculata_contig10226_359_1.
- GDP-β-L-fucose + a [protein with EGF-like domain]-(L-serine/L-threonine) => GDP + a [protein with EGF-like domain]-3-O-α-L-fucosy-(L-serine/L-threonine) + H+ in the cytosol. RXN-22955, encoded by P_canaliculata_contig10226_359_1.
- D-sorbitol + NADP+ <=> keto-L-sorbose + NADPH + H+ in the cytosol. D-glucitol:NADP+ oxidoreductase, encoded by (P_canaliculata_contig8996_22883_1) or (P_canaliculata_contig76046_21229_1) or (P_canaliculata_contig1358_4602_1) or (P_canaliculata_contig20_10039_1).
- L-iditol + NAD+ <=> keto-L-sorbose + NADH + H+ in the cytosol. L-iditol:NAD+ 2-oxidoreductase, encoded by P_canaliculata_contig13366_4338_1.
- keto-L-sorbose <=> L-sorbopyranose in the cytosol. RXN-14811, no gene assigned.
- androstan-3α,17β-diol + NAD+ => 5-dihydrotestosterone + NADH + H+ in the cytosol. (R)-20-hydroxysteroid dehydrogenase, encoded by P_canaliculata_contig253_12040_1 and P_canaliculata_contig662_20028_1.
- L-dithiothreitol + vitamin K 2,3-epoxide => oxidized dithiothreitol + 3-hydroxy-2-methyl-3-phytyl-2,3-dihydronaphthoquinone in the cytosol. 3-Hydroxy-2-methyl-3-phytyl-2,3-dihydronaphthoquinone:oxidized-, encoded by predicted_F_serratus_M_contig601_16675_1_vs_P-canaliculata_contig11223.
- N,N-dimethylaniline + dioxygen + NADPH + H+ => N,N-dimethylaniline-N-oxide + H2O + NADP+ in the cytosol. N,N-dimethylaniline,NADPH:oxygen oxidoreductase(N-oxide-forming), encoded by (P_canaliculata_contig7141_20671_1) or (P_canaliculata_contig17217_8732_1) or (P_canaliculata_contig6559_19961_1) or (P_canaliculata_contig16238_7672_1 and P_canaliculata_contig15773_7184_1) or (P_canaliculata_contig17087_8630_1) or (P_canaliculata_contig6315_19684_1) or (P_canaliculata_contig16238_7672_1) or (P_canaliculata_contig15773_7184_1) or (P_canaliculata_contig106211_834_1 and P_canaliculata_contig17217_8732_1) or (P_canaliculata_contig106211_834_1) or (P_canaliculata_contig8_21689_1).
- (1R,2R)-cyclohexa-3,5-diene-1,2-diol + NADP+ <=> catechol + NADPH + H+ in the cytosol. trans-1,2-dihydrobenzene-1,2-diol:NADP+ oxidoreductase, encoded by (P_canaliculata_contig22333_10950_1) or (P_canaliculata_contig12177_2857_1) or (P_canaliculata_contig13196_4142_1) or (P_canaliculata_contig468_17139_1).
- a [lipoyl-carrier protein]-N6-[(R)-dihydrolipoyl]-L-lysine + NAD+ => a [lipoyl-carrier protein]-N6-[(R)-lipoyl]-L-lysine + NADH + H+ in the cytosol. LDP-Glc, encoded by (P_canaliculata_contig14754_5999_1 and P_canaliculata_contig4140_16064_1) or (P_canaliculata_contig1421_5405_1) or (P_canaliculata_contig14754_5999_1) or (P_canaliculata_contig4140_16064_1).
- an 11-β-hydroxysteroid + NADP+ <=> an 11-oxosteroid + NADPH + H+ in the cytosol. 11-beta-hydroxysteroid dehydrogenase [NAD(P)], encoded by P_canaliculata_contig1218_2862_1.
- H2O + 2-carboxy-D-arabinitol 1-phosphate => phosphate + 2-carboxy-D-arabinitol in the cytosol. 2-Carboxy-D-arabinitol-1-phosphate 1-phosphohydrolase, encoded by (P_canaliculata_contig31072_13787_1) or (P_canaliculata_contig3108_13789_1).
- an (S)-2-halocarboxylate + H2O => a (2R)-2-hydroxyfatty acid + a halide anion + H+ in the cytosol. (R,S)-2-haloacid dehalogenase (configuration-inverting), encoded by P_canaliculata_contig113485_1727_1.
- H2O + a haloacetate <=> glycolate + a halide anion + H+ in the cytosol. haloacetate dehalogenase, encoded by P_canaliculata_contig44_16614_1.
- S-adenosyl-L-methionine + [cytochrome c]-L-arginine => [cytochrome c]-Nω-methyl-arginine + S-adenosyl-L-homocysteine + H+ in the cytosol. S-adenosyl-L-methionine:[cytochrome c]-arginine Nomega-methyltransferase, encoded by (P_canaliculata_contig3079_13711_1) or (P_canaliculata_contig2287_11140_1) or (P_canaliculata_contig26705_12455_1) or (P_canaliculata_contig102_307_1) or (P_canaliculata_contig28563_13077_1) or (P_canaliculata_contig12739_3553_1).
- a [protein]-L-arginine + S-adenosyl-L-methionine <=> a [protein]-Nω-methyl-L-arginine + S-adenosyl-L-homocysteine + H+ in the cytosol. protein-arginine omega-N monomethyltransferase, encoded by (P_canaliculata_contig3079_13711_1) or (P_canaliculata_contig26705_12455_1) or (P_canaliculata_contig2287_11140_1) or (P_canaliculata_contig28563_13077_1) or (P_canaliculata_contig25072_11965_1) or (P_canaliculata_contig102_307_1) or (P_canaliculata_contig2_10022_1 and P_canaliculata_contig25072_11965_1) or (P_canaliculata_contig12739_3553_1) or (P_canaliculata_contig1594_7359_1) or (P_canaliculata_contig1138_1769_1).
- S-adenosyl-L-methionine + [histone]-L-arginine => S-adenosyl-L-homocysteine + [histone]-Nω-methyl-arginine + 2 H+ in the cytosol. S-adenosyl-L-methionine:histone-arginine Nomega-methyltransferase, encoded by (P_canaliculata_contig3079_13711_1) or (P_canaliculata_contig2287_11140_1) or (P_canaliculata_contig26705_12455_1) or (P_canaliculata_contig102_307_1) or (P_canaliculata_contig28563_13077_1) or (P_canaliculata_contig12739_3553_1).
- [myelin basic protein]-L-arginine + S-adenosyl-L-methionine => [myelin basic protein]-Nω-methyl-arginine + H+ + S-adenosyl-L-homocysteine in the cytosol. S-adenosyl-L-methionine:[myelin-basic-protein]-arginine Nomega-methyltransferase, encoded by (P_canaliculata_contig3079_13711_1) or (P_canaliculata_contig2287_11140_1) or (P_canaliculata_contig26705_12455_1) or (P_canaliculata_contig102_307_1) or (P_canaliculata_contig28563_13077_1) or (P_canaliculata_contig12739_3553_1).
- 3 S-adenosyl-L-methionine + a [ribulose-1,5-bisphosphate-carboxylase]-lysine => a [ribulose-1,5-bisphosphate-carboxylase]-N6,N6,N6-trimethyl-L-lysine + 3 S-adenosyl-L-homocysteine + 3 H+ in the cytosol. 2.1.1.127-RXN, encoded by (P_canaliculata_contig17699_8962_1) or (P_canaliculata_contig11049_1373_1) or (P_canaliculata_contig3300_14224_1).
- S-adenosyl-L-methionine + trans-aconitate => (E)-2-(methoxycarbonylmethyl)butenedioate + S-adenosyl-L-homocysteine in the cytosol. S-adenosyl-L-methionine:(E)-prop-1-ene-1,2,3-tricarboxylate, encoded by P_canaliculata_contig132444_4191_1.
- S-adenosyl-L-methionine + a guanosine18 in tRNA => S-adenosyl-L-homocysteine + a 2'-O-methylguanosine18 in tRNA + H+ in the cytosol. S-adenosyl-L-methionine:tRNA (guanosine18-2'-O)-methyltransferase, encoded by (P_canaliculata_contig3095_13744_1) or (P_canaliculata_contig52500_18110_1) or (P_canaliculata_contig169_8399_1) or (P_canaliculata_contig16034_7480_1) or (P_canaliculata_contig3095_13744_1 and P_canaliculata_contig169_8399_1) or (P_canaliculata_contig1140_1799_1 and P_canaliculata_contig16034_7480_1).
- S-adenosyl-L-methionine + a [calmodulin] L-lysine => a [calmodulin] N6-methyl-L-lysine + S-adenosyl-L-homocysteine + 2 H+ in the cytosol. S-adenosyl-L-methionine:calmodulin-L-lysine 6-N-methyltransferase, encoded by P_canaliculata_contig19407_9744_1.
- S-adenosyl-L-methionine + a 5'-(N7-methyl 5'-triphosphoguanosine)-(2'-O-methyladenosine)-[mRNA] => a 5'-(N7-methyl 5'-triphosphoguanosine)-(N6,2'-O-dimethyladenosine)-[mRNA] + S-adenosyl-L-homocysteine + H+ in the cytosol. mRNA (2'-O-methyladenosine-N6-)-methyltransferase, encoded by (P_canaliculata_contig10526_716_1) or (P_canaliculata_contig24917_11873_1).
- S-adenosyl-L-methionine + a [protein]-L-β-isoaspartate => S-adenosyl-L-homocysteine + a protein L-β-isoaspartate α-methyl ester in the cytosol. D-aspartyl/L-isoaspartyl methyltransferase, encoded by (P_canaliculata_contig70623_20570_1) or (P_canaliculata_contig309_13734_1) or (P_canaliculata_contig120451_2656_1 and P_canaliculata_contig309_13734_1) or (P_canaliculata_contig8872_22731_1) or (P_canaliculata_contig328_14187_1) or (P_canaliculata_contig120451_2656_1 and P_canaliculata_contig309_13734_1 and P_canaliculata_contig2496_11894_1) or (P_canaliculata_contig2496_11894_1) or (P_canaliculata_contig120451_2656_1) or (P_canaliculata_contig8872_22731_1 and P_canaliculata_contig328_14187_1) or (P_canaliculata_contig143199_5554_1).
- CoA + 3-oxopristanoyl-CoA => 4,8,12-trimethyltridecanoyl-CoA + propanoyl-CoA in the cytosol. 4,8,12-Trimethyltridecanoyl-CoA:propanoyl-CoA, encoded by P_canaliculata_contig8311_22103_1.
- propanoate + CoA + ATP <=> propanoyl-CoA + ADP + phosphate in the cytosol. Propionate--CoA ligase (ADP-forming), encoded by P_canaliculata_contig110695_1407_1.
- propanoyl-CoA + L-carnitine => O-propanoyl-L-carnitine + CoA in the cytosol. RXN-18367, encoded by (P_canaliculata_contig21083_10483_1 and P_canaliculata_contig22331_10949_1) or (P_canaliculata_contig36_14942_1) or (P_canaliculata_contig21083_10483_1).
- myristoyl-CoA + an N-terminal glycyl-[protein] => an N-terminal N-myristoyl-glycyl-[protein] + CoA + H+ in the cytosol. Tetradecanoyl-CoA:glycylpeptide N-tetradecanoyltransferase, encoded by P_canaliculata_contig569_18731_1.
- UDP-N-acetyl-α-D-glucosamine + a 1-phosphatidyl-1D-myo-inositol => H+ + a 6-(N-acetyl-α-D-glucosaminyl)-1-phosphatidyl-1D-myo-inositol + UDP in the cytosol. phosphatidylinositol N-acetylglucosaminyltransferase, encoded by (P_canaliculata_contig90046_22927_1) or (P_canaliculata_contig8320_22113_1) or (P_canaliculata_contig34598_14625_1 and P_canaliculata_contig90046_22927_1) or (P_canaliculata_contig8179_21938_1) or (P_canaliculata_contig15196_6556_1) or (P_canaliculata_contig34598_14625_1).
- a 6-(N-acetyl-α-D-glucosaminyl)-1-phosphatidyl-1D-myo-inositol + H2O => acetate + 6-(α-D-glucosaminyl)-1-phosphatidyl-1D-myo-inositol in the cytosol. 6-(N-acetyl-alpha-D-glucosaminyl)-1-phosphatidyl-1D-myo-inositol acetylhydrolase, encoded by (P_canaliculata_contig51_17863_1) or (P_canaliculata_contig29_13188_1).
- acetic acid <=> H+ + acetate in the cytosol. RXN-22319, no gene assigned.
- 6-(α-D-glucosaminyl)-1-phosphatidyl-1D-myo-inositol => 6-(α-D-glucosaminyl)-1D-myo-inositol 1,2-cyclic phosphate + a 1,2-diacyl-sn-glycerol in the cytosol. 6-(alpha-D-glucosaminyl)-1-phosphatidyl-1D-myo-inositol, encoded by (P_canaliculata_contig3630_15015_1) or (P_canaliculata_contig2077_10367_1) or (P_canaliculata_contig3630_15015_1 and P_canaliculata_contig2077_10367_1).
- a 1,2-diacyl-sn-glycerol + a phospholipid => a lysophospholipid + a triacyl-sn-glycerol in the cytosol. PDAT, encoded by (P_canaliculata_contig27301_12654_1 and P_canaliculata_contig35410_14798_1) or (P_canaliculata_contig35410_14798_1) or (P_canaliculata_contig151_6425_1) or (P_canaliculata_contig7279_20836_1).
- a lysophospholipid + H2O => a carboxylate + a glycerophosphodiester + H+ in the cytosol. lysophospholipase, encoded by (P_canaliculata_contig5071_17826_1) or (P_canaliculata_contig92241_23205_1) or (P_canaliculata_contig164252_7871_1 and P_canaliculata_contig399_15716_1) or (P_canaliculata_contig362_14993_1) or (P_canaliculata_contig137_4751_1) or (P_canaliculata_contig8_21697_1) or (P_canaliculata_contig16813_8303_1) or (P_canaliculata_contig12145_2804_1) or (P_canaliculata_contig161132_7568_1).
- an aldehyde + an oxidized electron carrier + H2O <=> a carboxylate + a reduced two electron carrier + H+ in the cytosol. carboxylate reductase, encoded by P_canaliculata_contig116_2056_1.
- cholesterol + dioxygen + a reduced two electron carrier => 25-hydroxycholesterol + an oxidized electron carrier + H2O in the cytosol. cholesterol 25-hydroxylase, encoded by P_canaliculata_contig44083_16628_1.
- (25R)-3α,7α,12α-trihydroxy-5β-cholestanoyl-CoA + H2O + an oxidized electron carrier <=> (24R,25R)-3α,7α,12α,24-tetrahydroxy-5β-cholestanoyl CoA + a reduced two electron carrier in the cytosol. (25R)-3alpha,7alpha,12alpha-trihydroxy-5beta-cholestan-26-oyl-CoA:acceptor 24-oxidoreductase (24R-hydroxylating), encoded by (P_canaliculata_contig11402_1805_1) or (P_canaliculata_contig16195_7645_1).
- (S)-2-hydroxyglutarate + an oxidized electron carrier <=> 2-oxoglutarate + a reduced two electron carrier in the cytosol. 2-hydroxyglutarate dehydrogenase, encoded by (P_canaliculata_contig5181_18016_1) or (P_canaliculata_contig249_11863_1) or (P_canaliculata_contig77_21337_1) or (P_canaliculata_contig5181_18016_1 and P_canaliculata_contig7742_21407_1).
- phytanoyl-CoA + 2-oxoglutarate + dioxygen => 2-hydroxyphytanoyl-CoA + succinate + CO2 in the cytosol. phytanoyl-CoA, 2-oxoglutarate:oxygen oxidoreductase, encoded by (P_canaliculata_contig103642_505_1) or (P_canaliculata_contig520_18046_1).
- succinyl-CoA + 3-hydroxy-3-methylglutarate <=> succinate + (S)-3-hydroxy-3-methylglutaryl-CoA in the cytosol. succinyl-CoA:3-hydroxy-3-methylglutarate CoA-transferase, encoded by (P_canaliculata_contig473_17257_1) or (P_canaliculata_contig37741_15323_1).
- malonyl-CoA + 3-hydroxy-3-methylglutarate <=> malonate + (S)-3-hydroxy-3-methylglutaryl-CoA in the cytosol. RXN-14051, encoded by (P_canaliculata_contig473_17257_1) or (P_canaliculata_contig37741_15323_1).
- caldariellaquinone + succinate => caldariellaquinol + fumarate in the cytosol. RXN-15378, encoded by (P_canaliculata_contig17265_8753_1) or (P_canaliculata_contig46937_17169_1) or (P_canaliculata_contig9759_23854_1 and P_canaliculata_contig152586_6616_1) or (P_canaliculata_contig4_15769_1) or (P_canaliculata_contig121807_2867_1 and P_canaliculata_contig540_18305_1) or (P_canaliculata_contig114100_1817_1) or (P_canaliculata_contig114100_1817_1 and P_canaliculata_contig46937_17169_1) or (P_canaliculata_contig121807_2867_1) or (P_canaliculata_contig82987_22067_1).
- fumarate + NADH + H+ => succinate + NAD+ in the cytosol. fumarate reductase (NADH), encoded by (P_canaliculata_contig4_15769_1) or (P_canaliculata_contig19565_9806_1).
- an N1-methyladenine in mRNA + dioxygen + 2-oxoglutarate <=> an adenine in mRNA + succinate + CO2 + formaldehyde in the cytosol. RXN-17810, encoded by P_canaliculata_contig1928_9697_1.
- an N6-methyladenine in mRNA + 2-oxoglutarate + dioxygen <=> an adenine in mRNA + formaldehyde + succinate + CO2 in the cytosol. RXN-17811, encoded by (P_canaliculata_contig31927_13987_1) or (P_canaliculata_contig19574_9812_1) or (P_canaliculata_contig19574_9812_1 and P_canaliculata_contig19574_9811_1) or (P_canaliculata_contig19574_9811_1).
- O-succinyl-L-homoserine + methanethiol <=> L-methionine + succinate + H+ in the cytosol. O-succinylhomoserine lyase (methanethiol), encoded by (P_canaliculata_contig97616_23861_1 and P_canaliculata_contig36106_14973_1) or (P_canaliculata_contig1_41_1).
- L-tryptophan + 4-(methylsulfanyl)-2-oxobutanoate <=> (indol-3-yl)pyruvate + L-methionine in the cytosol. Aminotransferase, encoded by P_canaliculata_contig45259_16866_1 and P_canaliculata_contig716_20706_1.
- L-methionine + hydrogen peroxide => L-methionine S-oxide + H2O in the cytosol. L-methionine S-oxide reductase (H2O2), no gene assigned.
- L-methionine + acetyl-CoA => N-acetyl-L-methionine + CoA + H+ in the cytosol. RXN0-6948, encoded by (P_canaliculata_contig7901_21582_1) or (P_canaliculata_contig13534_4534_1) or (P_canaliculata_contig563_18638_1) or (P_canaliculata_contig9613_23653_1) or (P_canaliculata_contig20421_10231_1) or (P_canaliculata_contig379_15364_1) or (P_canaliculata_contig563_18638_1 and P_canaliculata_contig211_10499_1) or (P_canaliculata_contig6_19251_1).
- hydrogen peroxide + L-methionine => H2O + L-methionine-(S)-S-oxide in the cytosol. RXN0-7187, no gene assigned.
- L-methionine-(S)-S-oxide + a reduced thioredoxin => L-methionine + an oxidized thioredoxin + H2O in the cytosol. L-methionine:thioredoxin-disulfide S-oxidoreductase, encoded by (P_canaliculata_contig26287_12355_1) or (P_canaliculata_contig8739_22580_1) or (P_canaliculata_contig418_16168_1).
- L-methionine + hydrogen peroxide => L-methionine-(R)-S-oxide + H2O in the cytosol. RXN0-7188, no gene assigned.
- 2 a reduced ferredoxin [iron-sulfur] cluster + an oxidized thioredoxin + 2 H+ => 2 an oxidized ferredoxin [iron-sulfur] cluster + a reduced thioredoxin in the cytosol. RXN-9944, encoded by (P_canaliculata_contig65192_19920_1) or (P_canaliculata_contig144434_5684_1 and P_canaliculata_contig65192_19920_1).
- a reduced thioredoxin + an organic hydroperoxide => an oxidized thioredoxin + H2O + an alcohol in the cytosol. 1.11.1.15-RXN, encoded by (P_canaliculata_contig15330_6700_1) or (P_canaliculata_contig336_14399_1) or (P_canaliculata_contig23687_11435_1) or (P_canaliculata_contig20289_10169_1) or (P_canaliculata_contig1745_8821_1) or (P_canaliculata_contig8459_22259_1) or (P_canaliculata_contig34936_14683_1 and P_canaliculata_contig50980_17850_1) or (P_canaliculata_contig47_17194_1) or (P_canaliculata_contig11455_1871_1) or (P_canaliculata_contig1745_8821_1 and P_canaliculata_contig1745_8820_1) or (P_canaliculata_contig8037_21769_1) or (P_canaliculata_contig5344_18235_1) or (P_canaliculata_contig20289_10169_1 and P_canaliculata_contig8037_21769_1) or (P_canaliculata_contig144892_5728_1) or (P_canaliculata_contig20289_10169_1 and P_canaliculata_contig23687_11435_1 and P_canaliculata_contig8037_21769_1) or (P_canaliculata_contig40_15788_1) or (P_canaliculata_contig8973_22849_1) or (P_canaliculata_contig725_20810_1).
- 3'-phosphoadenylyl-sulfate + an alcohol => adenosine 3',5'-bisphosphate + an organosulfate + H+ in the cytosol. 3'-phosphoadenylyl-sulfate:alcohol sulfotransferase, encoded by (P_canaliculata_contig9512_23534_1 and P_canaliculata_contig2119_10529_1 and P_canaliculata_contig20299_10175_1 and P_canaliculata_contig5442_18398_1 and P_canaliculata_contig4494_16807_1) or (P_canaliculata_contig20299_10175_1 and P_canaliculata_contig2119_10529_1).
- adenosine 3',5'-bisphosphate + H2O => phosphate + AMP in the cytosol. Adenosine 3',5'-bisphosphate 3'(2')-phosphohydrolase, encoded by (P_canaliculata_contig25068_11964_1) or (P_canaliculata_contig13521_4523_1) or (P_canaliculata_contig15108_6435_1) or (P_canaliculata_contig14797_6061_1) or (P_canaliculata_contig13521_4522_1 and P_canaliculata_contig13521_4523_1) or (P_canaliculata_contig15108_6435_1 and P_canaliculata_contig14797_6061_1 and P_canaliculata_contig60977_19386_1) or (P_canaliculata_contig25068_11964_1 and P_canaliculata_contig3843_15477_1) or (P_canaliculata_contig60977_19386_1).
- an apo-AsbD acyl-carrier protein + CoA <=> adenosine 3',5'-bisphosphate + a holo-[AsbD acyl-carrier protein] + H+ in the cytosol. holo-[acyl-carrier-protein] synthase, encoded by (P_canaliculata_contig10115_203_1 and P_canaliculata_contig16881_8379_1) or (P_canaliculata_contig110_1290_1 and P_canaliculata_contig10115_203_1 and P_canaliculata_contig16881_8379_1) or (P_canaliculata_contig110_1290_1) or (P_canaliculata_contig15994_7425_1) or (P_canaliculata_contig16881_8379_1) or (P_canaliculata_contig131744_4108_1).
- an apo-[VibB aryl-carrier protein] + CoA <=> a holo-[VibB aryl-carrier protein] + adenosine 3',5'-bisphosphate + H+ in the cytosol. holo-[acyl-carrier-protein] synthase, encoded by (P_canaliculata_contig10115_203_1 and P_canaliculata_contig16881_8379_1) or (P_canaliculata_contig110_1290_1 and P_canaliculata_contig10115_203_1 and P_canaliculata_contig16881_8379_1) or (P_canaliculata_contig110_1290_1) or (P_canaliculata_contig15994_7425_1) or (P_canaliculata_contig16881_8379_1) or (P_canaliculata_contig131744_4108_1).
- a ribonucleoside triphosphate + a reduced thioredoxin => a 2'-deoxyribonucleoside 5'-triphosphate + an oxidized thioredoxin + H2O in the cytosol. ribonucleoside-triphosphate reductase, encoded by P_canaliculata_contig165650_8012_1.
- a 2'-deoxyribonucleoside 5'-triphosphate + a deoxyribonucleic acid => diphosphate + a deoxyribonucleic acid in the cytosol. DNA-DIRECTED-DNA-POLYMERASE-RXN, encoded by (P_canaliculata_contig10808_1065_1) or (P_canaliculata_contig5913_19103_1) or (P_canaliculata_contig4723_17248_1) or (P_canaliculata_contig7873_21559_1) or (P_canaliculata_contig3333_14323_1) or (P_canaliculata_contig125_3261_1) or (P_canaliculata_contig13019_3920_1) or (P_canaliculata_contig21242_10555_1) or (P_canaliculata_contig4960_17613_1) or (P_canaliculata_contig154770_6850_1 and P_canaliculata_contig19892_9964_1) or (P_canaliculata_contig2512_11976_1) or (P_canaliculata_contig48_17370_1) or (P_canaliculata_contig20920_10414_1) or (P_canaliculata_contig20121_10109_1) or (P_canaliculata_contig20519_10264_1) or (P_canaliculata_contig1944_9754_1) or (P_canaliculata_contig148_6079_1) or (P_canaliculata_contig6045_19320_1) or (P_canaliculata_contig3810_15402_1) or (P_canaliculata_contig7950_21627_1) or (P_canaliculata_contig33600_14407_1) or (P_canaliculata_contig294_13328_1) or (P_canaliculata_contig7225_20776_1) or (P_canaliculata_contig9382_23389_1) or (P_canaliculata_contig10307_446_1) or (P_canaliculata_contig1431_5544_1) or (P_canaliculata_contig15874_7287_1) or (P_canaliculata_contig87732_22637_1 and P_canaliculata_contig9190_23170_1) or (P_canaliculata_contig18976_9556_1) or (P_canaliculata_contig47_17191_1 and P_canaliculata_contig21242_10555_1) or (P_canaliculata_contig609_19375_1) or (P_canaliculata_contig9190_23170_1) or (P_canaliculata_contig1430_5526_1) or (P_canaliculata_contig28001_12909_1) or (P_canaliculata_contig12554_3341_1) or (P_canaliculata_contig364_15047_1) or (P_canaliculata_contig55485_18529_1) or (P_canaliculata_contig6298_19636_1) or (P_canaliculata_contig3437_14585_1) or (P_canaliculata_contig112_1553_1) or (P_canaliculata_contig1396_5084_1) or (P_canaliculata_contig3357_14392_1) or (P_canaliculata_contig40315_15857_1) or (P_canaliculata_contig7603_21226_1) or (P_canaliculata_contig36525_15074_1) or (P_canaliculata_contig18976_9557_1) or (P_canaliculata_contig4960_17613_1 and P_canaliculata_contig6298_19636_1) or (P_canaliculata_contig473_17264_1) or (P_canaliculata_contig20121_10109_1 and P_canaliculata_contig443_16673_1) or (P_canaliculata_contig1080_1057_1 and P_canaliculata_contig15544_6921_1) or (P_canaliculata_contig47_17191_1) or (P_canaliculata_contig3_13487_1 and P_canaliculata_contig42_16216_1) or (P_canaliculata_contig28001_12909_1 and P_canaliculata_contig801_21736_1) or (P_canaliculata_contig6445_19830_1 and P_canaliculata_contig6445_19829_1 and P_canaliculata_contig6445_19828_1 and P_canaliculata_contig3817_15416_1) or (P_canaliculata_contig4645_17077_1) or (P_canaliculata_contig364_15046_1 and P_canaliculata_contig364_15047_1) or (P_canaliculata_contig237_11452_1) or (P_canaliculata_contig14960_6257_1) or (P_canaliculata_contig1598_7407_1) or (P_canaliculata_contig40315_15857_1 and P_canaliculata_contig473_17264_1 and P_canaliculata_contig155313_6906_1) or (P_canaliculata_contig1430_5526_1 and P_canaliculata_contig36525_15074_1) or (P_canaliculata_contig87732_22637_1) or (P_canaliculata_contig37046_15180_1) or (P_canaliculata_contig7205_20759_1) or (P_canaliculata_contig148_6079_1 and P_canaliculata_contig18976_9556_1) or (P_canaliculata_contig15116_6450_1) or (P_canaliculata_contig43549_16520_1 and P_canaliculata_contig51932_18025_1 and P_canaliculata_contig5333_18211_1 and P_canaliculata_contig126537_3456_1 and P_canaliculata_contig42308_16281_1 and P_canaliculata_contig16267_7704_1 and P_canaliculata_contig47706_17333_1 and P_canaliculata_contig21537_10657_1 and P_canaliculata_contig13222_4169_1 and P_canaliculata_contig27985_12886_1 and P_canaliculata_contig8189_21949_1 and P_canaliculata_contig7437_21026_1) or (P_canaliculata_contig18453_9315_1 and P_canaliculata_contig6617_20022_1) or (P_canaliculata_contig36798_15124_1) or (P_canaliculata_contig148_6079_1 and P_canaliculata_contig18976_9557_1 and P_canaliculata_contig18976_9556_1) or (P_canaliculata_contig640_19774_1 and P_canaliculata_contig55485_18529_1) or (P_canaliculata_contig1805_9154_1 and P_canaliculata_contig5913_19103_1) or (P_canaliculata_contig40315_15857_1 and P_canaliculata_contig155313_6906_1) or (P_canaliculata_contig506_17801_1 and P_canaliculata_contig20519_10264_1) or (P_canaliculata_contig237_11452_1 and P_canaliculata_contig112_1553_1) or (P_canaliculata_contig4723_17248_1 and P_canaliculata_contig2843_13044_1) or (P_canaliculata_contig133_4249_1) or (P_canaliculata_contig129514_3822_1) or (P_canaliculata_contig35_14707_1) or (P_canaliculata_contig49_17529_1 and P_canaliculata_contig12001_2598_1) or (P_canaliculata_contig2843_13044_1) or (P_canaliculata_contig86_22439_1).
- a deoxyribonucleic acid + H2O => a deoxyribonucleic acid + a 2'-deoxyribonucleoside 5'-monophosphate in the cytosol. 3.1.11.1-RXN, encoded by (P_canaliculata_contig2937_13309_1) or (P_canaliculata_contig4565_16913_1) or (P_canaliculata_contig38862_15547_1 and P_canaliculata_contig64_19772_1 and P_canaliculata_contig3171_13945_1) or (P_canaliculata_contig1136_1736_1) or (P_canaliculata_contig604_19316_1 and P_canaliculata_contig14423_5667_1) or (P_canaliculata_contig38862_15546_1 and P_canaliculata_contig24172_11599_1 and P_canaliculata_contig57168_18787_1) or (P_canaliculata_contig57168_18787_1) or (P_canaliculata_contig6293_19633_1) or (P_canaliculata_contig16697_8178_1) or (P_canaliculata_contig38862_15546_1 and P_canaliculata_contig24172_11599_1) or (P_canaliculata_contig38862_15547_1 and P_canaliculata_contig64_19772_1) or (P_canaliculata_contig23695_11443_1) or (P_canaliculata_contig3171_13945_1) or (P_canaliculata_contig29952_13452_1) or (P_canaliculata_contig5090_17843_1) or (P_canaliculata_contig21726_10723_1) or (P_canaliculata_contig64_19772_1) or (P_canaliculata_contig38862_15547_1) or (P_canaliculata_contig4815_17407_1) or (P_canaliculata_contig2613_12306_1) or (P_canaliculata_contig43555_16521_1 and P_canaliculata_contig31646_13934_1 and P_canaliculata_contig43464_16509_1 and P_canaliculata_contig18782_9456_1 and P_canaliculata_contig10127_215_1 and P_canaliculata_contig28921_13174_1) or (P_canaliculata_contig18597_9372_1) or (P_canaliculata_contig52_18033_1).
- a 2'-deoxyribonucleoside 5'-triphosphate + a deoxyribonucleic acid <=> diphosphate + a deoxyribonucleic acid in the cytosol. DNA-NUCLEOTIDYLEXOTRANSFERASE-RXN, encoded by (P_canaliculata_contig1430_5526_1 and P_canaliculata_contig36525_15074_1) or (P_canaliculata_contig1430_5526_1) or (P_canaliculata_contig36525_15074_1).
- a 2'-deoxyribonucleoside 5'-triphosphate + a deoxyribonucleic acid => diphosphate + a deoxyribonucleic acid in the cytosol. RNA-directed DNA polymerase, encoded by (P_canaliculata_contig149763_6273_1) or (P_canaliculata_contig4448_16709_1) or (P_canaliculata_contig68458_20289_1) or (P_canaliculata_contig4403_16618_1) or (P_canaliculata_contig21391_10600_1) or (P_canaliculata_contig9371_23376_1) or (P_canaliculata_contig75012_21110_1 and P_canaliculata_contig8737_22579_1) or (P_canaliculata_contig1000_49_1) or (P_canaliculata_contig43549_16520_1 and P_canaliculata_contig51932_18025_1 and P_canaliculata_contig5333_18211_1 and P_canaliculata_contig126537_3456_1 and P_canaliculata_contig42308_16281_1 and P_canaliculata_contig16267_7704_1 and P_canaliculata_contig47706_17333_1 and P_canaliculata_contig21537_10657_1 and P_canaliculata_contig13222_4169_1 and P_canaliculata_contig27985_12886_1 and P_canaliculata_contig8189_21949_1 and P_canaliculata_contig7437_21026_1) or (P_canaliculata_contig895_22820_1 and P_canaliculata_contig12438_3186_1) or (P_canaliculata_contig18453_9315_1 and P_canaliculata_contig6617_20022_1) or (P_canaliculata_contig48464_17434_1 and P_canaliculata_contig46593_17095_1) or (P_canaliculata_contig22579_11040_1) or (P_canaliculata_contig13007_3908_1) or (P_canaliculata_contig66102_20014_1 and P_canaliculata_contig773_21381_1) or (P_canaliculata_contig24338_11663_1) or (P_canaliculata_contig49985_17665_1) or (P_canaliculata_contig96041_23640_1) or (P_canaliculata_contig893_22798_1) or (P_canaliculata_contig99374_24051_1) or (P_canaliculata_contig8908_22772_1) or (P_canaliculata_contig5278_18138_1) or (P_canaliculata_contig9646_23684_1) or (P_canaliculata_contig3047_13642_1 and P_canaliculata_contig1304_3949_1) or (P_canaliculata_contig12510_3277_1) or (P_canaliculata_contig29853_13428_1) or (P_canaliculata_contig3363_14412_1 and P_canaliculata_contig70395_20527_1 and P_canaliculata_contig103360_477_1 and P_canaliculata_contig86824_22515_1 and P_canaliculata_contig49172_17554_1 and P_canaliculata_contig109644_1243_1 and P_canaliculata_contig24663_11771_1) or (P_canaliculata_contig6617_20022_1) or (P_canaliculata_contig257_12162_1) or (P_canaliculata_contig12395_3127_1 and P_canaliculata_contig75328_21134_1 and P_canaliculata_contig12474_3232_1 and P_canaliculata_contig150390_6348_1) or (P_canaliculata_contig3528_14763_1) or (P_canaliculata_contig17901_9078_1 and P_canaliculata_contig12230_2937_1) or (P_canaliculata_contig3614_14979_1) or (P_canaliculata_contig138261_4913_1 and P_canaliculata_contig66496_20064_1 and P_canaliculata_contig35110_14738_1) or (P_canaliculata_contig19669_9852_1 and P_canaliculata_contig164989_7941_1) or (P_canaliculata_contig51439_17946_1 and P_canaliculata_contig96432_23683_1) or (P_canaliculata_contig11943_2498_1 and P_canaliculata_contig39536_15656_1 and P_canaliculata_contig44408_16696_1 and P_canaliculata_contig18709_9423_1 and P_canaliculata_contig67827_20220_1 and P_canaliculata_contig84650_22266_1 and P_canaliculata_contig1157_2016_1 and P_canaliculata_contig36400_15049_1 and P_canaliculata_contig44715_16768_1 and P_canaliculata_contig94519_23472_1 and P_canaliculata_contig9634_23675_1 and P_canaliculata_contig124729_3229_1 and P_canaliculata_contig36794_15123_1 and P_canaliculata_contig19892_9964_1 and P_canaliculata_contig267_12454_1 and P_canaliculata_contig13037_3948_1 and P_canaliculata_contig154770_6850_1 and P_canaliculata_contig22211_10912_1 and P_canaliculata_contig4317_16452_1 and P_canaliculata_contig36459_15057_1 and P_canaliculata_contig24663_11772_1 and P_canaliculata_contig58605_19009_1 and P_canaliculata_contig86368_22478_1 and P_canaliculata_contig95150_23536_1 and P_canaliculata_contig20136_10115_1 and P_canaliculata_contig14159_5350_1 and P_canaliculata_contig92294_23211_1 and P_canaliculata_contig54671_18436_1 and P_canaliculata_contig63321_19706_1 and P_canaliculata_contig127965_3618_1 and P_canaliculata_contig37981_15380_1 and P_canaliculata_contig37025_15174_1 and P_canaliculata_contig71847_20738_1 and P_canaliculata_contig35796_14884_1 and P_canaliculata_contig54080_18323_1 and P_canaliculata_contig30069_13534_1 and P_canaliculata_contig13594_4616_1 and P_canaliculata_contig138429_4934_1 and P_canaliculata_contig38878_15548_1 and P_canaliculata_contig75483_21151_1 and P_canaliculata_contig576_18840_1 and P_canaliculata_contig22265_10930_1 and P_canaliculata_contig118086_2324_1 and P_canaliculata_contig38147_15409_1 and P_canaliculata_contig20268_10162_1 and P_canaliculata_contig50640_17809_1 and P_canaliculata_contig56396_18646_1 and P_canaliculata_contig9076_23027_1 and P_canaliculata_contig55583_18541_1 and P_canaliculata_contig92480_23234_1 and P_canaliculata_contig89624_22838_1 and P_canaliculata_contig1437_5612_1 and P_canaliculata_contig27888_12859_1 and P_canaliculata_contig37046_15180_1 and P_canaliculata_contig63842_19760_1 and P_canaliculata_contig2422_11616_1 and P_canaliculata_contig6998_20467_1 and P_canaliculata_contig10913_1184_1 and P_canaliculata_contig57918_18873_1 and P_canaliculata_contig16038_7483_1 and P_canaliculata_contig243_11647_1 and P_canaliculata_contig10976_1263_1 and P_canaliculata_contig14005_5174_1 and P_canaliculata_contig64806_19874_1 and P_canaliculata_contig95062_23525_1 and P_canaliculata_contig37715_15311_1 and P_canaliculata_contig3570_14872_1 and P_canaliculata_contig4947_17589_1 and P_canaliculata_contig11843_2368_1 and P_canaliculata_contig26652_12439_1 and P_canaliculata_contig55036_18475_1 and P_canaliculata_contig1152_1932_1 and P_canaliculata_contig41567_16115_1 and P_canaliculata_contig30696_13687_1 and P_canaliculata_contig66387_20053_1 and P_canaliculata_contig11622_2101_1) or (P_canaliculata_contig36379_15041_1 and P_canaliculata_contig58192_18939_1 and P_canaliculata_contig29220_13267_1 and P_canaliculata_contig26620_12433_1 and P_canaliculata_contig9623_23664_1 and P_canaliculata_contig7386_20960_1 and P_canaliculata_contig5986_19203_1 and P_canaliculata_contig26912_12529_1 and P_canaliculata_contig9623_23663_1 and P_canaliculata_contig27523_12728_1 and P_canaliculata_contig191_9632_1 and P_canaliculata_contig113651_1740_1 and P_canaliculata_contig28026_12925_1 and P_canaliculata_contig26305_12361_1 and P_canaliculata_contig26982_12549_1 and P_canaliculata_contig28541_13072_1 and P_canaliculata_contig31578_13912_1 and P_canaliculata_contig26396_12384_1 and P_canaliculata_contig52138_18070_1 and P_canaliculata_contig17685_8955_1 and P_canaliculata_contig12392_3124_1) or (P_canaliculata_contig11123_1469_1) or (P_canaliculata_contig17_8532_1) or (P_canaliculata_contig38762_15531_1) or (P_canaliculata_contig30641_13674_1) or (P_canaliculata_contig28451_13053_1) or (P_canaliculata_contig24363_11668_1) or (P_canaliculata_contig80319_21760_1) or (P_canaliculata_contig16582_8031_1) or (P_canaliculata_contig9623_23662_1) or (P_canaliculata_contig70746_20582_1) or (P_canaliculata_contig30641_13673_1) or (P_canaliculata_contig88715_22730_1) or (P_canaliculata_contig16299_7731_1) or (P_canaliculata_contig5986_19202_1) or (P_canaliculata_contig23892_11504_1) or (P_canaliculata_contig27828_12839_1) or (P_canaliculata_contig54255_18361_1) or (P_canaliculata_contig42752_16346_1) or (P_canaliculata_contig918_23156_1) or (P_canaliculata_contig25313_12049_1) or (P_canaliculata_contig43269_16470_1) or (P_canaliculata_contig80477_21777_1) or (P_canaliculata_contig12520_3292_1) or (P_canaliculata_contig42203_16267_1) or (P_canaliculata_contig28266_13002_1) or (P_canaliculata_contig57333_18814_1) or (P_canaliculata_contig51781_18002_1) or (P_canaliculata_contig20008_10066_1).